FoF1-type ATP synthase in Tepiditoga spiralis sy52

Genome GCF_014701195.1 (Thermotogota); 8 of 12 orthologous groups present.

- AtpA, FoF1-type ATP synthase, alpha subunit (COG0056; EC 7.1.2.2): IGS63_RS10990 (WP_190614888.1, 505 aa)
  ATP + H2O + 4 H(+)(in) = ADP + phosphate + 5 H(+)(out)
- AtpD, FoF1-type ATP synthase, beta subunit (COG0055; EC 7.1.2.2): IGS63_RS10980 (WP_198423124.1, 467 aa)
  ATP + H2O + 4 H(+)(in) = ADP + phosphate + 5 H(+)(out)
- AtpG, FoF1-type ATP synthase, gamma subunit (COG0224; EC 7.1.2.2): IGS63_RS10985 (WP_190614887.1, 278 aa)
  ATP + H2O + 4 H(+)(in) = ADP + phosphate + 5 H(+)(out)
- AtpH, FoF1-type ATP synthase, delta subunit (COG0712; EC 7.1.2.2): IGS63_RS10995 (WP_190614889.1, 184 aa)
  ATP + H2O + 4 H(+)(in) = ADP + phosphate + 5 H(+)(out)
- AtpC, FoF1-type ATP synthase, epsilon subunit (COG0355; EC 7.1.2.2): IGS63_RS10975 (WP_190614885.1, 132 aa)
  ATP + H2O + 4 H(+)(in) = ADP + phosphate + 5 H(+)(out)
- AtpB, FoF1-type ATP synthase, membrane subunit a (COG0356; EC 7.1.2.2): IGS63_RS11010 (WP_190614892.1, 278 aa)
  ATP + H2O + 4 H(+)(in) = ADP + phosphate + 5 H(+)(out)
- AtpF, FoF1-type ATP synthase, membrane subunit b or b' (COG0711; EC 7.1.2.2): IGS63_RS11000 (WP_190614890.1, 164 aa)
  ATP + H2O + 4 H(+)(in) = ADP + phosphate + 5 H(+)(out)
- AtpE, FoF1-type ATP synthase, membrane subunit c/Archaeal/vacuolar-type H+-ATPase, subunit K (COG0636; EC 7.1.2.2): IGS63_RS11005 (WP_190614891.1, 92 aa)
  ATP + H2O + 4 H(+)(in) = ADP + phosphate + 5 H(+)(out)
Not found in this genome: AtpI (COG3312), AtpZ (COG5336), Atp1 (COG5756), AtpR (COG5757)
